One subsystem of AGORA2 Actinomyces naeslundii ERR2221356, a genome-scale metabolic model of Actinomyces naeslundii ERR2221356, version 2.01: 4 reactions and 3 genes.

- 2 glyoxylate + proton → 2-Hydroxy-3-oxopropanoate + Carbon dioxide in the cytosol. glyoxalate carboligase (EC 4.1.1.47), encoded by ERR2221356.contigs.RAST.CDS.1237. MetaNetX MNXR2736.
- 2-Hydroxy-3-oxopropanoate + proton + Nicotinamide adenine dinucleotide - reduced → D-glycerate + Nicotinamide adenine dinucleotide in the cytosol. tartronate semialdehyde reductase irreversible, encoded by ERR2221356.contigs.RAST.CDS.1238.
- 2-Hydroxy-3-oxopropanoate + proton + Nicotinamide adenine dinucleotide phosphate - reduced ⇌ D-glycerate + Nicotinamide adenine dinucleotide phosphate in the cytosol. tartronate semialdehyde reductase, NADP (EC 1.1.1.60), encoded by ERR2221356.contigs.RAST.CDS.1238. MetaNetX MNXR6034.
- proton + (S)-lactaldehyde + Nicotinamide adenine dinucleotide - reduced ⇌ (S)-propane-1,2-diol + Nicotinamide adenine dinucleotide in the cytosol. lacaldehyde reductase (S-propane-1,2-diol forming) (EC 1.1.1.77), encoded by ERR2221356.contigs.RAST.CDS.614. Rhea 15936; KEGG R02258; MetaNetX MNXR95714.

Subsystem: Glyoxylate and dicarboxylate metabolism